Organism: Solanum lycopersicum
Source: MapMan bin assignment (PLAZA 5.0)

Genes assigned to this bin (1):
- Solyc06g074720.4

MapMan bin: Protein biosynthesis > ribosome biogenesis > large ribosomal subunit (LSU) > LSU processome > pre-60S ribosomal subunit nuclear assembly > assembly factor (NOP15)
Identifier: 17.1.2.2.1.7
Parent bin: Protein biosynthesis > ribosome biogenesis > large ribosomal subunit (LSU) > LSU processome > pre-60S ribosomal subunit nuclear assembly
